Chloroalkane and chloroalkene degradation in Laccaria bicolor (strain S238N-H82 / ATCC MYA-4686)
Subsystem of Path2Models BMID000000141305, a genome-scale metabolic model of Laccaria bicolor (strain S238N-H82 / ATCC MYA-4686). It holds 5 reactions and 5 genes.
The model assigns no subsystems; reactions are grouped by the KEGG pathway of their KEGG reaction, so a group may be only a fragment of its pathway. Arrows are two-way because the pipeline did not curate directions.

- H(+) + NADH(2-) + trans-3-Chloroallyl aldehyde <-> 3-chloroprop-2-en-1-ol + NAD(+) in the intracellular. trans-3-Chloro-2-propene-1-ol:NAD+ oxidoreductase (EC 1.1.1.1), encoded by LACBIDRAFT_179500 or LACBIDRAFT_292173.
- H(+) + NADH(2-) + cis-3-Chloroallyl aldehyde <-> cis-3-chloroprop-2-en-1-ol + NAD(+) in the intracellular. cis-3-chloro-2-propene-1-ol:NAD+ oxidoreductase (EC 1.1.1.1), encoded by LACBIDRAFT_179500 or LACBIDRAFT_292173.
- 2 H(+) + NADH(2-) + chloroacetate <-> chloroacetaldehyde + H2O + NAD(+) in the intracellular. Chloroacetaldehyde:NAD+ oxidoreductase (EC 1.2.1.-, 1.2.1.3), encoded by LACBIDRAFT_188764 or LACBIDRAFT_191009 or LACBIDRAFT_256254.
- H2O + trans-3-Chloroallyl aldehyde <-> 2 H(+) + 3-chloroacrylate in the intracellular. R05237 (EC 1.2.1.3), encoded by LACBIDRAFT_188764 or LACBIDRAFT_191009 or LACBIDRAFT_256254.
- H2O + cis-3-Chloroallyl aldehyde <-> 2 H(+) + cis-3-Chloroacrylic acid in the intracellular. R05238 (EC 1.2.1.3), encoded by LACBIDRAFT_188764 or LACBIDRAFT_191009 or LACBIDRAFT_256254.